EMBL GEMs Corynebacterium sputi DSM 45148: Lipids
Organism: Corynebacterium sputi DSM 45148
5 reactions and 3 genes.
The model file names no subsystems; reactions are grouped by the subsystem or pathway that their identifiers have in BiGG, VMH, KEGG or MetaCyc, so a group may be only a fragment of its pathway.

1. Acetyl CoA C acyltransferase  decanoyl CoA (ACACT5r_1), EC 2.3.1.16
   Acetyl-CoA + Decanoyl CoA <=> 3-Oxododecanoyl-CoA + CoA  (cytosol)

2. Acetyl CoA C acyltransferase  dodecanoyl CoA (ACACT6r_1)
   Acetyl-CoA + Dodecanoyl CoA n C120CoA <=> 3-Oxotetradecanoyl-CoA + CoA  (cytosol)

3. Acyl CoA dehydrogenase  2 methylbutnoyl CoA (ACOAD20), EC 1.3.99.2
   O2 + 2 2-Methylbutanoyl-CoA => 2 H2O + 2 Trans-2-Methylbut-2-enoyl-CoA  (cytosol)
   Genes: WP_027019389.1

4. Acyl CoA dehydrogenase  decanoyl CoA (ACOAD4_1), EC 1.1.1, 1.3.99.3
   NAD+ + Decanoyl CoA <=> Trans-Dec-2-enoyl-CoA + H+ + NADH  (cytosol)
   Genes: WP_027018881.1 or WP_027019437.1

5. Acyl CoA dehydrogenase  dodecanoyl CoA (ACOAD5_1)
   NAD+ + Dodecanoyl CoA n C120CoA <=> H+ + NADH + Trans Dodec 2 enoyl CoA  (cytosol)
   Genes: WP_027018881.1 or WP_027019437.1